Organism: Oryza glumaepatula

Inferred computationally, by protein orthology, from the curated rice pathway; names of forms and residue numbers follow that pathway's proteins.

Steps (the source gives no order):

1. (22alpha)-hydroxy-campest-4-en-3-one+NADPH->(22alpha)-hydroxy-5alpha-campestan-3-one+NADP+
Inputs: (22alpha)-hydroxy-campest-4-en-3-one + NADPH + H+
Outputs: (22alpha)-hydroxy-5alpha-campestan-3-one + NADP+
Location: cytosol
Catalysed by: 3-oxo-5-alpha-steroid 4-dehydrogenase, 3-oxo-5-alpha-steroid 4-dehydrogenase activity (EC 1.3.99.5)
Where:
  (22alpha)-hydroxy-campest-4-en-3-one = (22S)-22-hydroxycampest-4-en-3-one
  (22alpha)-hydroxy-5alpha-campestan-3-one = (5alpha,22S,24R)-22-hydroxyergostan-3-one
  3-oxo-5-alpha-steroid 4-dehydrogenase = any of OGLUM01G41400, OGLUM01G03500, OGLUM04G22440, OGLUM07G03280

2. campest-4-en-3-one+NADPH->(5alpha)-campestan-3-one+NADP+
Inputs: campest-4-en-3-one + NADPH + H+
Outputs: (5alpha)-campestan-3-one + NADP+
Location: cytosol
Catalysed by: OGLUM01G41400, oxidoreductase activity, acting on the CH-CH group of donors, NAD or NADP as acceptor (EC 1.3.1)

Members (4): OGLUM01G03500, OGLUM01G41400, OGLUM04G22440, OGLUM07G03280

These steps make up the pathway: Brassinosteroid biosynthesis II
Plant Reactome R-OGU-1119456; GO: brassinosteroid biosynthetic process (GO:0016132)

Parent pathway: Hormone signaling, transport, and metabolism